Peptidoglycan biosynthesis in Tepidimonas fonticaldi

Class: Cell wall biogenesis. Proteins placed by automatic annotation (unreviewed entries).

Member: D-alanine--D-alanine ligase (EC 6.3.2.4). Genes: ddl (A9O67_10605, A0A1A6DSI2)
  2 D-alanine + ATP = D-alanyl-D-alanine + ADP + phosphate + H(+) [RHEA:11224]
Member: UDP-N-acetylmuramate dehydrogenase (EC 1.3.1.98). Genes: murB (A9O67_06005, A0A1A6DV54)
  UDP-N-acetyl-alpha-D-muramate + NADP(+) = UDP-N-acetyl-3-O-(1-carboxyvinyl)-alpha-D-glucosamine + NADPH + H(+) [RHEA:12248]
Member: glutamate racemase (EC 5.1.1.3). Genes: murI (A9O67_08505, A0A1A6DSW1)
  L-glutamate = D-glutamate [RHEA:12813]
Member: UDP-N-acetylmuramoyl-L-alanine--D-glutamate ligase (EC 6.3.2.9). Genes: murD (A9O67_10585, A0A1A6DSF0)
  UDP-N-acetyl-alpha-D-muramoyl-L-alanine + D-glutamate + ATP = UDP-N-acetyl-alpha-D-muramoyl-L-alanyl-D-glutamate + ADP + phosphate + H(+) [RHEA:16429]
Member: UDP-N-acetylglucosamine 1-carboxyvinyltransferase (EC 2.5.1.7). Genes: murA (A9O67_00155, A0A1A6DZ19)
  phosphoenolpyruvate + UDP-N-acetyl-alpha-D-glucosamine = UDP-N-acetyl-3-O-(1-carboxyvinyl)-alpha-D-glucosamine + phosphate [RHEA:18681]
Member: UDP-N-acetylmuramate--L-alanine ligase (EC 6.3.2.8). Genes: murC (A9O67_10600, A0A1A6DSA2)
  UDP-N-acetyl-alpha-D-muramate + L-alanine + ATP = UDP-N-acetyl-alpha-D-muramoyl-L-alanine + ADP + phosphate + H(+) [RHEA:23372]
Member: UDP-N-acetylmuramoyl-L-alanyl-D-glutamate--2,6-diaminopimelate ligase (EC 6.3.2.13). Genes: murE (A9O67_10570, A0A1A6DS30)
  UDP-N-acetyl-alpha-D-muramoyl-L-alanyl-D-glutamate + meso-2,6-diaminopimelate + ATP = UDP-N-acetyl-alpha-D-muramoyl-L-alanyl-gamma-D-glutamyl-meso-2,6-diaminopimelate + ADP + phosphate + H(+) [RHEA:23676]
Member: peptidoglycan glycosyltransferase (EC 2.4.99.28). Genes: ftsW (A9O67_10590, A0A1A6DSR7), mtgA (A9O67_10635, A0A1A6DST2), mrdB (A9O67_11975, A0A1A6DY55), A9O67_00040 (A0A1A6DZ62)
  [GlcNAc-(1->4)-Mur2Ac(oyl-L-Ala-gamma-D-Glu-L-Lys-D-Ala-D-Ala)](n)-di-trans,octa-cis-undecaprenyl diphosphate + beta-D-GlcNAc-(1->4)-Mur2Ac(oyl-L-Ala-gamma-D-Glu-L-Lys-D-Ala-D-Ala)-di-trans,octa-cis-undecaprenyl diphosphate = [GlcNAc-(1->4)-Mur2Ac(oyl-L-Ala-gamma-D-Glu-L-Lys-D-Ala-D-Ala)](n+1)-di-trans,octa-cis-undecaprenyl diphosphate + di-trans,octa-cis-undecaprenyl diphosphate + H(+) [RHEA:23708]
Member: UDP-N-acetylmuramoyl-tripeptide--D-alanyl-D-alanine ligase (EC 6.3.2.10). Genes: murF (A9O67_10575, A0A1A6DS96)
  D-alanyl-D-alanine + UDP-N-acetyl-alpha-D-muramoyl-L-alanyl-gamma-D-glutamyl-meso-2,6-diaminopimelate + ATP = UDP-N-acetyl-alpha-D-muramoyl-L-alanyl-gamma-D-glutamyl-meso-2,6-diaminopimeloyl-D-alanyl-D-alanine + ADP + phosphate + H(+) [RHEA:28374]
Member: phospho-N-acetylmuramoyl-pentapeptide-transferase (EC 2.7.8.13). Genes: mraY (A9O67_10580, A0A1A6DSH7)
  UDP-N-acetyl-alpha-D-muramoyl-L-alanyl-gamma-D-glutamyl-meso-2,6-diaminopimeloyl-D-alanyl-D-alanine + di-trans,octa-cis-undecaprenyl phosphate = di-trans,octa-cis-undecaprenyl diphospho-N-acetyl-alpha-D-muramoyl-L-alanyl-D-glutamyl-meso-2,6-diaminopimeloyl-D-alanyl-D-alanine + UMP [RHEA:28386]
Member: undecaprenyldiphospho-muramoylpentapeptide beta-N-acetylglucosaminyltransferase (EC 2.4.1.227). Genes: murG (A9O67_10595, A0A1A6DS36)
  di-trans,octa-cis-undecaprenyl diphospho-N-acetyl-alpha-D-muramoyl-L-alanyl-D-glutamyl-meso-2,6-diaminopimeloyl-D-alanyl-D-alanine + UDP-N-acetyl-alpha-D-glucosamine = di-trans,octa-cis-undecaprenyl diphospho-[N-acetyl-alpha-D-glucosaminyl-(1->4)]-N-acetyl-alpha-D-muramoyl-L-alanyl-D-glutamyl-meso-2,6-diaminopimeloyl-D-alanyl-D-alanine + UDP + H(+) [RHEA:31227]
Other members. Genes: ftsI (A9O67_10565, A0A1A6DSR2), A9O67_02110 (A0A1A6DWP7), murJ (A9O67_11900, A0A1A6DYN0)
